# Longevity regulating pathway - Monodelphis domestica (gray short-tailed opossum)
KEGG pathway mdo04211
Organism: Monodelphis domestica (gray short-tailed opossum) (Eukaryotes > Animals > Mammals > Didelphimorphia)
The steps and any description are KEGG's general ones. This genome's genes are matched to them by orthology.
Class: Organismal Systems > Aging

Regulation of longevity depends on genetic and environmental factors. Caloric restriction (CR), that is limiting food intake, is recognized in mammals as the best characterized and most reproducible strategy for extending lifespan. Four pathways have been implicated in mediating the CR effect. These are the insulin like growth factor (IGF-1)/insulin signaling pathway, the sirtuin pathway, the adenosine monophosphate (AMP) activated protein kinase (AMPK) pathway and the target of rapamycin (TOR) pathway. The collective response of these pathways to CR is believed to promote cellular fitness and ultimately longevity via activation of autophagy, stress defense mechanisms, and survival pathways while attenuating proinflammatory mediators and cellular growth. Furthermore, there is evidence supporting that life span extension can be achieved with pharmacologic agents that mimic the effects of caloric restriction, such as rapamycin, via mTOR signaling blockade, resveratrol, by activating SIRT1 activity, and metformin, which seems to be a robust stimulator of AMPK activity. As an aging suppressor, Klotho is an important molecule in aging processes and its overexpression results in longevity.

Interactions and regulation (reference wiring, genes placed by orthology)
- Key: -> activation, -| inhibition, => induced expression, =| repressed expression, --- binding, -+- dissociation, ..> indirect effect, -/- lost interaction, ... state change.
- KL -| INSR; IRS1 group (IRS1, IRS2, IRS4, 103100498 [IRS3])
- INSR -> IRS1 group
- IRS1 group -> PIK3CA group (PIK3CA, PIK3CB, PIK3CD, PIK3R5, PIK3R1, PIK3R2, PIK3R3)
- PIK3CA group -> Phosphatidylinositol-3,4,5-trisphosphate
- Phosphatidylinositol-3,4,5-trisphosphate -> AKT2/AKT1/AKT3
- AKT2/AKT1/AKT3 -> ADCY1 group (ADCY1, ADCY2, ADCY3, ADCY4, ADCY5, ADCY7, ADCY8, ADCY9)
- AKT2/AKT1/AKT3 -> MTOR/RPTOR/AKT1S1 (phosphorylation)
- AKT2/AKT1/AKT3 -| the complex of TSC2 + TSC1
- AKT2/AKT1/AKT3 -| FOXO1/FOXO3 (phosphorylation)
- ADCY1 group -> 3',5'-Cyclic AMP
- 3',5'-Cyclic AMP -> PRKACB/PRKACA/100032298 [PKA]
- PRKACB/PRKACA/100032298 [PKA] -| FOXO1/FOXO3 (phosphorylation)
- PRKACB/PRKACA/100032298 [PKA] => EHMT1/EHMT2
- FOXO1/FOXO3 => SOD2; CAT; ATG5
- the complex of TSC2 + TSC1 -| RHEB
- RHEB -> MTOR/RPTOR/AKT1S1
- MTOR/RPTOR/AKT1S1 -> RPS6KB1/RPS6KB2/100011566 [RPS6KB] (phosphorylation)
- MTOR/RPTOR/AKT1S1 -| the complex of ULK1 + RB1CC1 + ATG13; EIF4EBP1 (phosphorylation)
- EIF4EBP1 -| EIF4E2 group (EIF4E2, EIF4E, EIF4E1B, 100030355 [EIF4E])
- IGF1 -> IGF1R
- IGF1R -> HRAS group (HRAS, KRAS, NRAS, 100022523 [NRAS])
- HRAS group -> PIK3CA group
- KL -| IGF1R
- Sirolimus -> MTOR/RPTOR/AKT1S1
- ADIPOQ -> ADIPOR1/ADIPOR2
- ADIPOR1/ADIPOR2 -> APPL1
- APPL1 -> Calcium cation
- Calcium cation -> CAMKK2
- CAMKK2 -> PRKAA1 group (PRKAA1, PRKAA2, PRKAB2, PRKAB1, PRKAG3, PRKAG2, PRKAG1); CAMK4 (phosphorylation)
- PRKAA1 group -> the complex of TSC2 + TSC1 (phosphorylation)
- PRKAA1 group -> NAD+
- PRKAA1 group -| MTOR/RPTOR/AKT1S1
- PRKAA1 group -> FOXO1/FOXO3
- NAD+ -> SIRT1
- SIRT1 -> PPARGC1A; FOXO1/FOXO3
- SIRT1 -| BAX; TP53; NFKB1/RELA; PPARG
- CAMK4 => PPARGC1A (indirect effect)
- Metformin -> PRKAA1 group (indirect effect)
- Metformin -| MTOR/RPTOR/AKT1S1 (indirect effect)
- AMP -> STK11 (indirect effect)
- STK11 -> PRKAA1 group (phosphorylation)
- TP53 => SESN3/SESN1/SESN2
- SESN3/SESN1/SESN2 -> PRKAA1 group
- Resveratrol -> SIRT1 (indirect effect)

Genes
- PIK3CA (100010412): phosphatidylinositol-4,5-bisphosphate 3-kinase catalytic subunit alpha [K00922; EC 2.7.1.153]
- PIK3CB (100017332): phosphatidylinositol-4,5-bisphosphate 3-kinase catalytic subunit beta [K00922; EC 2.7.1.153]
- PIK3CD (100024769): phosphatidylinositol-4,5-bisphosphate 3-kinase catalytic subunit delta [K00922; EC 2.7.1.153]
- BAX (100030412): BCL2 associated X, apoptosis regulator [K02159]
- NFKB1 (100014446): nuclear factor kappa [K02580]
- PIK3R5 (100012464): phosphoinositide-3-kinase regulatory subunit 5 [K02649]
- PIK3R1 (100019317): phosphoinositide-3-kinase regulatory subunit 1 [K02649]
- PIK3R2 (100032726): phosphoinositide-3-kinase regulatory subunit 2 [K02649]
- PIK3R3 (100616957): phosphoinositide-3-kinase regulatory subunit 3 [K02649]
- HRAS (100032921): HRas proto-oncogene, GTPase [K02833]
- EIF4E2 (100011562): eukaryotic translation initiation factor 4E family member 2 [K03259]
- EIF4E (100013384): eukaryotic translation initiation factor 4E [K03259]
- 100030355: eukaryotic translation initiation factor 4E type 1B-like [K03259]
- EIF4E1B (100617684): eukaryotic translation initiation factor 4E family member 1B [K03259]
- CAT (100031495): catalase [K03781; EC 1.11.1.6]
- PRKACB (100011211): protein kinase cAMP-activated catalytic subunit beta [K04345; EC 2.7.11.11]
- PRKACA (100026861): protein kinase cAMP-activated catalytic subunit alpha [K04345; EC 2.7.11.11]
- 100032298: cAMP-dependent protein kinase catalytic subunit alpha [K04345; EC 2.7.11.11]
- ATF4 (100012224): activating transcription factor 4 [K04374]
- ATF2 (100025939): activating transcription factor 2 [K04450]
- TP53 (497248): tumor protein p53 [K04451]
- AKT2 (100014564): AKT serine/threonine kinase 2 [K04456; EC 2.7.11.1]
- AKT1 (100019947): AKT serine/threonine kinase 1 [K04456; EC 2.7.11.1]
- AKT3 (100027373): AKT serine/threonine kinase 3 [K04456; EC 2.7.11.1]
- INSR (100027215): insulin receptor [K04527; EC 2.7.10.1]
- SOD2 (100032426): superoxide dismutase 2 [K04564; EC 1.15.1.1]
- RPS6KB1 (100010269): ribosomal protein S6 kinase B1 [K04688; EC 2.7.11.1]
- 100011566: ribosomal protein S6 kinase beta-1-like [K04688; EC 2.7.11.1]
- RPS6KB2 (100014573): ribosomal protein S6 kinase B2 [K04688; EC 2.7.11.1]
- RELA (100030053): RELA proto-oncogene, NF-kB subunit [K04735]
- IGF1R (100020095): insulin like growth factor 1 receptor [K05087; EC 2.7.10.1]
- IGF1 (100021295): insulin like growth factor 1 [K05459]
- CAMK4 (100015956): calcium/calmodulin dependent protein kinase IV [K05869; EC 2.7.11.17]
- CREB1 (100014049): cAMP responsive element binding protein 1 [K05870]
- IRS2 (100023831): insulin receptor substrate 2 [K07187]
- IRS4 (100025395): insulin receptor substrate 4 [K07187]
- PRKAA1 (100013711): protein kinase AMP-activated catalytic subunit alpha 1 [K07198; EC 2.7.11.31]
- PRKAA2 (100019066): protein kinase AMP-activated catalytic subunit alpha 2 [K07198; EC 2.7.11.31]
- PRKAB2 (100013848): protein kinase AMP-activated non-catalytic subunit beta 2 [K07199]
- PRKAB1 (100014200): protein kinase AMP-activated non-catalytic subunit beta 1 [K07199]
- PRKAG3 (100011008): protein kinase AMP-activated non-catalytic subunit gamma 3 [K07200]
- PRKAG2 (100018968): protein kinase AMP-activated non-catalytic subunit gamma 2 [K07200]
- PRKAG1 (100032744): protein kinase AMP-activated non-catalytic subunit gamma 1 [K07200]
- FOXO1 (100021587): forkhead box O1 [K07201]
- PPARGC1A (100011263): PPARG coactivator 1 alpha [K07202]
- MTOR (100619675): mechanistic target of rapamycin [K07203; EC 2.7.11.1]
- RPTOR (100026103): regulatory associated protein of MTOR complex 1 [K07204]
- EIF4EBP1 (100029774): eukaryotic translation initiation factor 4E binding protein 1 [K07205]
- TSC1 (100017591): tuberous sclerosis 1 [K07206]
- TSC2 (100011431): tuberous sclerosis 2 [K07207]
- RHEB (100018870): Ras homolog enriched in brain [K07208]
- ADIPOQ (100027280): adiponectin, C1Q and collagen domain containing [K07296]
- ADIPOR1 (100012062): adiponectin receptor 1 [K07297]
- ADIPOR2 (100021264): adiponectin receptor 2 [K07297]
- STK11 (100022246): serine/threonine kinase 11 [K07298; EC 2.7.11.1]
- CAMKK2 (100021014): calcium/calmodulin dependent protein kinase kinase 2 [K07359; EC 2.7.11.17]
- KRAS (554186): KRAS proto-oncogene, GTPase [K07827]
- 100022523: GTPase NRas-like [K07828]
- NRAS (554197): neuroblastoma RAS viral oncogene homolog [K07828]
- ADCY1 (100030463): adenylate cyclase 1 [K08041; EC 4.6.1.1]
- ADCY2 (100013164): adenylate cyclase 2 [K08042; EC 4.6.1.1]
- ADCY3 (100025332): adenylate cyclase 3 [K08043; EC 4.6.1.1]
- ADCY4 (100030872): adenylate cyclase 4 [K08044; EC 4.6.1.1]
- ADCY5 (100019274): adenylate cyclase 5 [K08045; EC 4.6.1.1]
- ADCY7 (100013823): adenylate cyclase 7 [K08047; EC 4.6.1.1]
- ADCY8 (100026554): adenylate cyclase 8 [K08048; EC 4.6.1.1]
- ADCY9 (100013831): adenylate cyclase 9 [K08049; EC 4.6.1.1]
- ATG13 (100011759): autophagy related 13 [K08331]
- ATG5 (100021270): autophagy related 5 [K08339]
- PPARG (100025091): peroxisome proliferator activated receptor gamma [K08530]
- APPL1 (100010013): adaptor protein, phosphotyrosine interacting with PH domain and leucine zipper 1 [K08733]
- CREB5 (100032634): cAMP responsive element binding protein 5 [K09047]
- CREB3L1 (100015046): cAMP responsive element binding protein 3 like 1 [K09048]
- CREB3L2 (100017208): cAMP responsive element binding protein 3 like 2 [K09048]
- CREB3L4 (100020067): cAMP responsive element binding protein 3 like 4 [K09048]
- CREB3L3 (100022547): cAMP responsive element binding protein 3 like 3 [K09048]
- CREB3 (103104366): cAMP responsive element binding protein 3 [K09048]
- ATF6B (100025603): activating transcription factor 6 beta [K09049]
- FOXO3 (100021705): forkhead box O3 [K09408]
- SESN3 (100013406): sestrin 3 [K10141]
- SESN1 (100021765): sestrin 1 [K10141]
- SIRT1 (100015574): sirtuin 1 [K11411; EC 2.3.1.286]
- EHMT1 (100023838): euchromatic histone lysine methyltransferase 1 [K11420; EC 2.1.1.355]
- EHMT2 (100025360): euchromatic histone lysine methyltransferase 2 [K11420; EC 2.1.1.355]
- KL (100617982): klotho [K14756; EC 3.2.1.31]
- IRS1 (100021838): insulin receptor substrate 1 [K16172]
- AKT1S1 (100030158): AKT1 substrate 1 [K16184]
- 103100498: insulin receptor substrate 1-B-like [K17445]
- RB1CC1 (100023144): RB1 inducible coiled-coil 1 [K17589]
- SESN2 (100020472): sestrin 2 [K20394]
- ULK1 (100028481): unc-51 like autophagy activating kinase 1 [K21357; EC 2.7.11.1]
